Lipid metabolism > lipid trafficking > endoplasmic reticulum-plasma membrane lipid transfer > endoplasmic reticulum-plasma membrane tethering protein (SYTa/b/c)
Chenopodium quinoa, MapMan bin assignment (PLAZA 5.0)

Identifier: 5.8.1.2
Parent bin: Lipid metabolism > lipid trafficking > endoplasmic reticulum-plasma membrane lipid transfer

Genes assigned to this bin (7):
AUR62041479 LOC110731828 AUR62040555 AUR62031786 AUR62010052 LOC110739335 LOC110699663
